One subsystem of AGORA2 Campylobacter rectus RM3267, a genome-scale metabolic model of Campylobacter rectus RM3267, version 2.01: 30 reactions and 18 genes.

reaction | equation | compartment | EC | gene rule | PMID
3-deoxy-D-manno-octulosonic-acid 8-phosphate synthease, reversible | D-Arabinose 5-phosphate + Water + Phosphoenolpyruvate ⇌ 3-Deoxy-D-manno-octulosonate 8-phosphate + hydrogenphosphate | cytosol | 2.5.1.55 | g.2258.peg.1473 | -
3-deoxy-manno-octulosonate-8-phosphatase | Water + 3-Deoxy-D-manno-octulosonate 8-phosphate → 3-Deoxy-D-manno-2-octulosonate + hydrogenphosphate | cytosol | 3.1.3.45 | g.2258.peg.535 | -
3-deoxy-manno-octulosonate cytidylyltransferase | CTP + 3-Deoxy-D-manno-2-octulosonate → CMP-3-deoxy-D-manno-octulosonate + Diphosphate | cytosol | 2.7.7.38 | g.2258.peg.1563 or (g.2258.peg.400 or g.2258.peg.361) | -
3-deoxy-D-manno-octulosonic acid transferase | CMP-3-deoxy-D-manno-octulosonate + KDO-lipid IV(A) ⇌ CMP + proton + KDO(2)-lipid IV(A) | cytosol | 2.4.99.13 | g.2258.peg.296 | -
Endotoxin Synthesis (lauroyl transferase) | Dodecanoyl-ACP (n-C12:0ACP) + KDO(2)-lipid IV(A) → acyl carrier protein + KDO(2)-lipid IV(A) with laurate | cytosol | 2.3.1.- | g.2258.peg.1628 | -
Endotoxin Synthesis (myristoyl transferase) | KDO(2)-lipid IV(A) with laurate + Myristoyl-ACP (n-C14:0ACP) → acyl carrier protein + KDO(2)-lipid (A) | cytosol | 2.3.1.- | - | -
heptosyltransferase I (LPS core synthesis) | ADP-L-glycero-D-manno-heptose + KDO(2)-lipid (A) → ADP + proton + heptosyl-kdo2-lipidA | cytosol | 2.4.1.- | g.2258.peg.1475 | -
heptosyltransferase II (LPS core synthesis) | ADP-L-glycero-D-manno-heptose + heptosyl-kdo2-lipidA → ADP + proton + heptosyl-heptosyl-kdo2-lipidA | cytosol | 2.4.1.- | g.2258.peg.1166 or g.2258.peg.1614 | -
LPS heptose kinase I (LPS core synthesis) | ATP + heptosyl-heptosyl-kdo2-lipidA → ADP + proton + phospho-heptosyl-heptosyl-kdo2-lipidA | cytosol | 2.7.1.166 | - | -
heptosyltransferase III (LPS core synthesis) | ADP-L-glycero-D-manno-heptose + phospho-heptosyl-heptosyl-kdo2-lipidA → ADP + proton + heptosyl-phospho-heptosyl-heptosyl-kdo2-lipidA | cytosol | 2.4.1.- | g.2258.peg.1847 | -
LPS heptose kinase II (LPS core synthesis) | ATP + heptosyl-phospho-heptosyl-heptosyl-kdo2-lipidA → ADP + proton + phospho-heptosyl-phospho-heptosyl-heptosyl-kdo2-lipidA | cytosol | 2.7.1.167 | - | -
3-deoxy-D-manno-octulosonic acid transferase III (LPS core biosynthesis) | CMP-3-deoxy-D-manno-octulosonate + phospho-heptosyl-phospho-heptosyl-heptosyl-kdo2-lipidA → CMP + proton + kdo-phospho-heptosyl-phospho-heptosyl-heptosyl-kdo2-lipidA | cytosol | 2.4.99.12 | - | -
rhamnosyltransferase I (LPS core biosynthesis) | dTDP-L-rhamnose + kdo-phospho-heptosyl-phospho-heptosyl-heptosyl-kdo2-lipidA → dTDP + proton + inner core oligosaccharide lipid A (E coli) | cytosol | 2.4.1.- | - | -
glucosyltransferase I (LPS core synthesis) | inner core oligosaccharide lipid A (E coli) + UDPglucose → glucosyl-inner core oligosaccharide lipid A + proton + UDP | cytosol | 2.4.1.- | g.2258.peg.1476 | -
galactosyltransferase I (LPS core synthesis) | glucosyl-inner core oligosaccharide lipid A + UDPglucose → galactosyl-glucosyl-inner core oligosaccharide lipid A + proton + UDP | cytosol | 2.4.1.- | - | -
glucosyltransferase II (LPS core synthesis) | galactosyl-glucosyl-inner core oligosaccharide lipid A + UDPglucose → glucosyl-galactosyl-glucosyl-inner core oligosaccharide lipid A + proton + UDP | cytosol | 2.4.1.- | - | -
glucosyltransferase III (LPS core synthesis) | glucosyl-galactosyl-glucosyl-inner core oligosaccharide lipid A + UDPglucose → glucosyl-glucosyl-galactosyl-glucosyl-inner core oligosaccharide lipid A + proton + UDP | cytosol | 2.4.1.- | - | -
heptosyltransferase IV (LPS core synthesis) | ADP-L-glycero-D-manno-heptose + glucosyl-glucosyl-galactosyl-glucosyl-inner core oligosaccharide lipid A → ADP + core oligosaccharide lipid A + proton | cytosol | 2.4.1.56 | - | -
3-deoxy-D-manno-octulosonic acid transferase | CMP-3-deoxy-D-manno-octulosonate + 2,3,23-Tetrakis(beta-hydroxymyristoyl)-D-glucosaminyl-1,6-beta-D-glucosamine 1,4-bisphosphate → CMP + proton + KDO-lipid IV(A) | cytosol | 2.4.99.12 | g.2258.peg.296 | -
sedoheptulose 7-phosphate isomerase (reversible) | Sedoheptulose 7-phosphate ⇌ D-Glycero-D-manno-heptose 7-phosphate | cytosol | 5.3.1.- | - | -
D-glycero-D-manno-heptose 7-phosphate kinase | ATP + D-Glycero-D-manno-heptose 7-phosphate → ADP + D-Glycero-D-manno-heptose 1,7-bisphosphate + proton | cytosol | 2.7.1.167, 2.7.7.70 | - | -
D-glycero-D-manno-heptose 1,7-bisphosphate phosphatase | D-Glycero-D-manno-heptose 1,7-bisphosphate + Water → D-Glycero-D-manno-heptose 1-phosphate + hydrogenphosphate | cytosol | 3.1.3.82, 3.1.3.83 | g.2258.peg.1456 | -
D-glycero-D-manno-hepose 1-phosphate adenyltransferase | ATP + D-Glycero-D-manno-heptose 1-phosphate + proton → ADP-D-glycero-D-manno-heptose + Diphosphate | cytosol | 2.7.1.167, 2.7.7.70 | - | -
ADP-D-glycero-D-manno-heptose epimerase | ADP-D-glycero-D-manno-heptose → ADP-L-glycero-D-manno-heptose | cytosol | 5.1.3.20 | g.2258.peg.1838 | -
dTDP-4-dehydrorhamnose reductase, reversible | dTDP-4-dehydro-6-deoxy-L-mannose(2-) + proton + Nicotinamide adenine dinucleotide phosphate - reduced ⇌ dTDP-L-rhamnose + Nicotinamide adenine dinucleotide phosphate | cytosol | 1.1.1.133 | - | -
UDP-3-O-acetylglucosamine deacetylase | Water + UDP-3-O-(3-hydroxytetradecanoyl)-N-acetylglucosamine → Acetate + UDP-3-O-(3-hydroxytetradecanoyl)-D-glucosamine | cytosol | 3.5.1.108 | g.2258.peg.1272 | -
UDP-3-O-(3-hydroxymyristoyl)glucosamine acyltransferase | (R)-3-Hydroxytetradecanoyl-[acyl-carrier protein] + UDP-3-O-(3-hydroxytetradecanoyl)-D-glucosamine → acyl carrier protein + proton + UDP-2,3-bis(3-hydroxytetradecanoyl)glucosamine | cytosol | 2.3.1.191 | g.2258.peg.2891 | -
Lipid A disaccaride synthase | 2,3-Bis(3-hydroxytetradecanoyl)-beta-D-glucosaminyl 1-phosphate + UDP-2,3-bis(3-hydroxytetradecanoyl)glucosamine → proton + Lipid A Disaccharide + UDP | cytosol | 2.4.1.182 | g.2258.peg.2020 | -
Tetraacyldisaccharide 4kinase | ATP + Lipid A Disaccharide → ADP + proton + 2,3,23-Tetrakis(beta-hydroxymyristoyl)-D-glucosaminyl-1,6-beta-D-glucosamine 1,4-bisphosphate | cytosol | 2.7.1.130 | g.2258.peg.1649 | -
UDP-sugar hydrolase | Water + UDP-2,3-bis(3-hydroxytetradecanoyl)glucosamine → 2 proton + 2,3-Bis(3-hydroxytetradecanoyl)-beta-D-glucosaminyl 1-phosphate + UMP | cytosol | 3.6.1.45 | - | -

Genes: g.2258.peg.1838, g.2258.peg.296, g.2258.peg.1628, g.2258.peg.1476, g.2258.peg.1456, g.2258.peg.1475, g.2258.peg.1166, g.2258.peg.1614, g.2258.peg.1847, g.2258.peg.1563, g.2258.peg.400, g.2258.peg.361, g.2258.peg.535, g.2258.peg.1473, g.2258.peg.2020, g.2258.peg.1649, g.2258.peg.2891, g.2258.peg.1272

Subsystem: Lipopolysaccharide biosynthesis